Organism: Eragrostis curvula
Source: MapMan bin assignment (PLAZA 5.0)

Genes assigned to this bin (1):
- EJB05_35497

MapMan bin: RNA processing > organelle machinery > RNA modification > C-to-U RNA editing > PPR-type RNA editing factor activities > RNA editing factor (MEF32)
Identifier: 16.11.3.3.4.29
Parent bin: RNA processing > organelle machinery > RNA modification > C-to-U RNA editing > PPR-type RNA editing factor activities
